EMBL GEMs Lentzea albida DSM 44437: Alanine and Aspartate Metabolism
Organism: Lentzea albida DSM 44437
8 reactions and 12 genes.
The model file names no subsystems; reactions are grouped by the subsystem or pathway that their identifiers have in BiGG, VMH, KEGG or MetaCyc, so a group may be only a fragment of its pathway.

- L-Alanine <-> D-Alanine in the cytosol. Alanine racemase (EC 5.1.1.1), encoded by WP_089915164.1.
- D-Alanine + FAD + H2O -> FADH2 + Ammonium + Pyruvate in the cytosol. D-Amino acid dehydrogenase (EC 1.4.99.1), encoded by WP_089916204.1 or WP_089925003.1.
- 2-Oxoglutarate + L-Alanine <-> L-Glutamate + Pyruvate in the cytosol. L-alanine transaminase (EC 2.6.1.2), encoded by WP_089909328.1.
- 2-Oxoglutarate + L-Aspartate <-> L-Glutamate + Oxaloacetate in the cytosol. Aspartate transaminase (EC 2.6.1.1), encoded by WP_089909328.1 or WP_089909684.1 or WP_089918196.1 or WP_089918686.1.
- L-Asparagine + H2O -> L-Aspartate + Ammonium in the periplasm. L-asparaginase (EC 3.5.1.38), encoded by WP_089921927.1.
- L-Asparagine + H2O -> L-Aspartate + Ammonium in the cytosol. L-asparaginase (EC 3.5.1.38), encoded by WP_089921927.1.
- L-Aspartate + ATP + L-Glutamine + H2O -> AMP + L-Asparagine + L-Glutamate + H+ + Diphosphate in the cytosol. Asparagine synthase (glutamine-hydrolysing) (EC 6.3.5.4), encoded by WP_089919516.1 or WP_089922499.1 or WP_089926245.1.
- L-Aspartate + H2O + O2 -> Hydrogen peroxide + Ammonium + Oxaloacetate in the cytosol. L-aspartate oxidase (EC 1.4.3.2), encoded by WP_089917222.1.